Type II secretion/Type IV pili in Candidatus Paceibacterota bacterium

Genome GCA_030583745.1 (Other_Bacteria); 9 of 27 orthologous groups present.

- GspE, Type II secretion system/type IV pilus assembly ATPase GspE/PulE/PilB (COG2804): QY304_02760 (WKZ26289.1, 558 aa), QY304_02950 (WKZ26327.1, 400 aa), QY304_03130 (WKZ26359.1, 583 aa), QY304_03550 (WKZ26439.1, 532 aa)
- GspF, Type II secretion system/type IV pilus membrane platform protein GspF/PulF/PilC (COG1459): QY304_02955 (WKZ26328.1, 364 aa), QY304_03135 (WKZ26360.1, 407 aa), QY304_03570 (WKZ26443.1, 400 aa)
- GspL, Type II secretion system/type IV pilus alignment protein GspL/PulL/PilM (COG4972): QY304_02655 (WKZ26271.1, 346 aa), QY304_03530 (WKZ26435.1, 382 aa)
- GspM, Type II secretion system/type IV pilus alignment protein GspM/PulM/PilN (COG3166): QY304_02660 (WKZ26272.1, 177 aa), QY304_03535 (WKZ26436.1, 220 aa)
- GspO, Type II secretion system/type IV prepilin peptidase GspO/PulO/PilD (COG1989): QY304_03595 (WKZ26448.1, 288 aa)
- GspO, Type II secretion system/type IV prepilin peptidase GspO/PulO/PilD (COG2165): QY304_03080 (WKZ26349.1, 165 aa), QY304_03145 (WKZ26362.1, 158 aa), QY304_03150 (WKZ26363.1, 170 aa), QY304_03580 (WKZ26445.1, 122 aa), QY304_03590 (WKZ26447.1, 146 aa), QY304_03600 (WKZ26449.1, 258 aa), QY304_03605 (WKZ26450.1, 210 aa)
- PilO, Type II secretion system/type IV pilus alignment protein PilO (COG3167): QY304_02665 (WKZ26273.1, 170 aa), QY304_03540 (WKZ26437.1, 184 aa)
- PilT, Type IV pilus retraction ATPase PilT/PilU (COG2805): QY304_03560 (WKZ26441.1, 353 aa)
- PilX, Type IV pilus assembly protein PilX (COG4726): QY304_03615 (WKZ26452.1, 169 aa)
Not found in this genome: EpsS (COG6003), FimT (COG4970), GspC (COG3031), GspD (COG1450), GspN (COG6001), GspS (COG6002), ComE (COG4796), PulJ (COG4795), FimV (COG3170), PilA (COG4969), PilE (COG4968), PilF (COG3063), PilJ (COG6004), PilV (COG4967), PilW (COG4966), PilY1 (COG3419), PilX2 (COG6006), PilY2 (COG6005)
